A KEGG organism pathway
Organism: Candidatus Fermentithermobacillus carboniphilus (Prokaryotes > Bacteria > other Bacillota > Fermentithermobacillus)
The steps and any description are KEGG's general ones. This genome's genes are matched to them by orthology.
Only part of this genome's gene assignments is listed here.

Reactions
L-Glutamate => L-Glutamyl-tRNA(Glu). tRNA(Glu) + L-Glutamate + ATP <=> L-Glutamyl-tRNA(Glu) + Diphosphate + AMP (R05578, EC 6.1.1.17). Catalysed by glutamyl-tRNA synthetase: IMF26_06920.
Cob(II)yrinate a,c diamide => Adenosyl cobyrinate a,c diamide. 2 ATP + 2 Cob(II)yrinate a,c diamide + [Reduced NADPH---hemoprotein reductase] <=> 2 Triphosphate + 2 Adenosyl cobyrinate a,c diamide + [Oxidized NADPH---hemoprotein reductase] (R12184, EC 2.5.1.17). Catalysed by cob(I)alamin adenosyltransferase: cobO (IMF26_10460).
Cob(I)yrinate a,c diamide => Adenosyl cobyrinate a,c diamide. Cob(I)yrinate a,c diamide + ATP <=> Adenosyl cobyrinate a,c diamide + Triphosphate (R05220, EC 2.5.1.17). Catalysed by cob(I)alamin adenosyltransferase: cobO.
Protoporphyrin => Magnesium protoporphyrin. ATP + Protoporphyrin + Magnesium cation + H2O <=> ADP + Orthophosphate + Magnesium protoporphyrin + 2 H+ (R03877, EC 6.6.1.1). Catalysed by magnesium chelatase subunit D: IMF26_03430.
Cob(I)alamin => Cobamide coenzyme. ATP + Cob(I)alamin <=> Triphosphate + Cobamide coenzyme (R01492, EC 2.5.1.17). Catalysed by cob(I)alamin adenosyltransferase: cobO.
Cobinamide => Adenosyl cobinamide. ATP + Cobinamide <=> Triphosphate + Adenosyl cobinamide (R07268, EC 2.5.1.17). Catalysed by cob(I)alamin adenosyltransferase: cobO.

The pathway described above: Porphyrin metabolism - Candidatus Fermentithermobacillus carboniphilus
KEGG pathway fcz00860
Class: Metabolism > Metabolism of cofactors and vitamins
